Organism: Phytophthora ramorum. Proteins placed by automatic annotation (unreviewed entries).

Sub-pathway: (S)-allantoin from urate
Step 1 of 3: factor independent urate hydroxylase (EC 1.7.3.3). Genes: Phyra81113 (H3GV00)
  urate + O2 + H2O = 5-hydroxyisourate + H2O2 [RHEA:21368]

Not placed at a step:
Other members. Genes: Phyra81114 (H3GV01)

Pathway: urate degradation (purine metabolism) in Phytophthora ramorum.
